# Glyoxylate and dicarboxylate metabolism - Crassaminicella thermophila
KEGG pathway crs00630
Organism: Crassaminicella thermophila (Prokaryotes > Bacteria > Clostridia > Crassaminicella)
Derived from the reference map by orthology, which does not show that the pathway is active here.
Class: Metabolism > Carbohydrate metabolism

Propanoyl-CoA metabolism, propanoyl-CoA => succinyl-CoA (module M00741, partly present)
1. Propanoyl-CoA => (S)-Methylmalonyl-CoA. Reaction R01859. No gene is listed for this step.
2. (S)-Methylmalonyl-CoA => (R)-Methylmalonyl-CoA. (R)-Methylmalonyl-CoA <=> (S)-Methylmalonyl-CoA (R02765, EC 5.1.99.1). Catalysed by methylmalonyl-CoA/ethylmalonyl-CoA epimerase: mce (FQB35_01265).
3. (R)-Methylmalonyl-CoA <=> Succinyl-CoA (R00833, EC 5.4.99.2). Catalysed by methylmalonyl-CoA mutase, N-terminal domain: FQB35_01250; methylmalonyl-CoA mutase, C-terminal domain: FQB35_01255.

Further reactions
  Acetyl-CoA => Acetoacetyl-CoA. 2 Acetyl-CoA <=> CoA + Acetoacetyl-CoA (R00238, EC 2.3.1.9). Catalysed by acetyl-CoA C-acetyltransferase: FQB35_13970.
  (R)-3-Hydroxybutanoyl-CoA => Crotonoyl-CoA. (R)-3-Hydroxybutanoyl-CoA <=> Crotonoyl-CoA + H2O (R03027, EC 4.2.1.55). Catalysed by 3-hydroxybutyryl-CoA dehydratase: FQB35_01410, FQB35_11710.
  (2S)-Ethylmalonyl-CoA <=> (2R)-Ethylmalonyl-CoA (R09979, EC 5.1.99.1). Catalysed by methylmalonyl-CoA/ethylmalonyl-CoA epimerase: mce.
  Glyoxylate + L-Glutamate => 2-Oxoglutarate + Glycine. Glycine + 2-Oxoglutarate <=> Glyoxylate + L-Glutamate (R00372, EC 2.6.1.-). Catalysed by 2-aminoadipate transaminase: FQB35_15245.
  Glyoxylate => Glycine. L-Alanine + Glyoxylate <=> Pyruvate + Glycine (R00369, EC 2.6.1.-). Catalysed by 2-aminoadipate transaminase: FQB35_15245.
  Glycine => L-Serine. 5,10-Methylenetetrahydrofolate + Glycine + H2O <=> Tetrahydrofolate + L-Serine (R00945, EC 2.1.2.1). Catalysed by glycine hydroxymethyltransferase: FQB35_06675.
  Glycine => Ammonia. Glycine + Tetrahydrofolate + NAD+ <=> 5,10-Methylenetetrahydrofolate + Ammonia + CO2 + NADH + H+ (R01221, EC 1.4.1.27). Catalysed by glycine cleavage system P protein (glycine dehydrogenase) subunit 1: FQB35_05345, FQB35_14900; glycine cleavage system P protein (glycine dehydrogenase) subunit 2: FQB35_05350, FQB35_14895; dihydrolipoyl dehydrogenase: lpdA (FQB35_02735), FQB35_12375; glycine cleavage system T protein (aminomethyltransferase): gcvT (FQB35_14910); glycine cleavage system H protein: gcvH (FQB35_14905).
  Acetyl-CoA + Oxaloacetate <=> Citrate. Citrate + CoA <=> Acetyl-CoA + H2O + Oxaloacetate (R00351, EC 2.3.3.5). Catalysed by 2-methylcitrate synthase: FQB35_02975.
  Formate <=> CO2. Formate + NAD+ <=> H+ + CO2 + NADH (R00519, EC 1.17.1.9). Catalysed by formate dehydrogenase major subunit: FQB35_02855.
  L-Glutamate => L-Glutamine. ATP + L-Glutamate + Ammonia <=> ADP + Orthophosphate + L-Glutamine (R00253, EC 6.3.1.2). Catalysed by glutamine synthetase: FQB35_11130, glnA (FQB35_11605).
  meso-Tartaric acid <=> 2-Hydroxy-3-oxosuccinate. meso-Tartaric acid + NAD+ <=> 2-Hydroxy-3-oxosuccinate + NADH + H+ (R02545, EC 1.1.1.93). Catalysed by tartrate dehydrogenase/decarboxylase / D-malate dehydrogenase: FQB35_00270.
  (R,R)-Tartaric acid <=> 2-Hydroxy-3-oxosuccinate. (R,R)-Tartaric acid + NAD+ <=> 2-Hydroxy-3-oxosuccinate + NADH + H+ (R06180, EC 1.1.1.93). Catalysed by tartrate dehydrogenase/decarboxylase / D-malate dehydrogenase: FQB35_00270.

Modules complete in this genome
  Glycine cleavage system (M00621)
